Organism: Monilinia fructicola. Proteins placed by automatic annotation (unreviewed entries).

Sub-pathway: L-alpha-aminoadipate from 2-oxoglutarate
Step 1 of 5: homocitrate synthase (EC 2.3.3.14). Genes: EYC84_011113 (A0A5M9J756)
  acetyl-CoA + 2-oxoglutarate + H2O = (2R)-homocitrate + CoA + H(+) [RHEA:12929]
Step 3 of 5: homoaconitate hydratase (EC 4.2.1.36). Genes: EYC84_010639 (A0A5M9J5W3)
  (2R,3S)-homoisocitrate = cis-homoaconitate + H2O [RHEA:15485]

Sub-pathway: L-lysine from L-alpha-aminoadipate (fungal route)
Step 3 of 3: saccharopine dehydrogenase (NAD(+), L-lysine-forming) (EC 1.5.1.7). Genes: EYC84_004337 (A0A5M9K007)
  L-saccharopine + NAD(+) + H2O = L-lysine + 2-oxoglutarate + NADH + H(+) [RHEA:12440]

Pathway: L-lysine biosynthesis via AAA pathway (amino-acid biosynthesis) in Monilinia fructicola.
